Glycolysis in Salinimicrobium catena

Class: Carbohydrate degradation. Proteins placed by automatic annotation (unreviewed entries).

Sub-pathway: D-glyceraldehyde 3-phosphate and glycerone phosphate from D-glucose
Step 2 of 4: glucose-6-phosphate isomerase (EC 5.3.1.9). Genes: pgi (SAMN04488034_101643, A0A1H5J6D3)
  alpha-D-glucose 6-phosphate = beta-D-fructose 6-phosphate [RHEA:11816]
Step 3 of 4: 6-phosphofructokinase (EC 2.7.1.11). Genes: pfkA (SAMN04488034_102245, A0A1H5LFI2)
  beta-D-fructose 6-phosphate + ATP = beta-D-fructose 1,6-bisphosphate + ADP + H(+) [RHEA:16109]
Step 4 of 4: fructose-bisphosphate aldolase (EC 4.1.2.13). Genes: SAMN04488034_10712 (A0A1H5P0T1)
  beta-D-fructose 1,6-bisphosphate = D-glyceraldehyde 3-phosphate + dihydroxyacetone phosphate [RHEA:14729]

Sub-pathway: D-glyceraldehyde 3-phosphate from glycerone phosphate
Step 1 of 1: triose-phosphate isomerase (EC 5.3.1.1). Genes: tpiA (SAMN04488034_104133, A0A1H5NF19)
  D-glyceraldehyde 3-phosphate = dihydroxyacetone phosphate [RHEA:18585]

Sub-pathway: pyruvate from D-glyceraldehyde 3-phosphate
Step 2 of 5: phosphoglycerate kinase (EC 2.7.2.3). Genes: pgk (SAMN04488034_101434, A0A1H5II48)
  (2R)-3-phosphoglycerate + ATP = (2R)-3-phospho-glyceroyl phosphate + ADP [RHEA:14801]
Step 3 of 5: phosphoglycerate mutase (2,3-diphosphoglycerate-dependent) (EC 5.4.2.11); phosphoglycerate mutase (2,3-diphosphoglycerate-independent) (EC 5.4.2.12). Genes: gpmI (SAMN04488034_11221, A0A1H5PD68)
  (2R)-2-phosphoglycerate = (2R)-3-phosphoglycerate [RHEA:15901]
Step 4 of 5: phosphopyruvate hydratase (EC 4.2.1.11). Genes: eno (SAMN04488034_104178, A0A1H5NJC8)
  (2R)-2-phosphoglycerate = phosphoenolpyruvate + H2O [RHEA:10164]
Step 5 of 5: pyruvate kinase (EC 2.7.1.40). Genes: SAMN04488034_101568 (A0A1H5J0Q3)
  pyruvate + ATP = phosphoenolpyruvate + ADP + H(+) [RHEA:18157]
